Dimethylallyl diphosphate biosynthesis in Tumebacillus algifaecis

Class: Isoprenoid biosynthesis. Proteins placed by automatic annotation (unreviewed entries).

Sub-pathway: dimethylallyl diphosphate from (2E)-4-hydroxy-3-methylbutenyl diphosphate
Step 1 of 1: 4-hydroxy-3-methylbut-2-enyl diphosphate reductase (EC 1.17.7.4). Genes: ispH (CIG75_16410, A0A223D449)
  isopentenyl diphosphate + 2 oxidized [2Fe-2S]-[ferredoxin] + H2O = (2E)-4-hydroxy-3-methylbut-2-enyl diphosphate + 2 reduced [2Fe-2S]-[ferredoxin] + 2 H(+) [RHEA:24488]
  dimethylallyl diphosphate + 2 oxidized [2Fe-2S]-[ferredoxin] + H2O = (2E)-4-hydroxy-3-methylbut-2-enyl diphosphate + 2 reduced [2Fe-2S]-[ferredoxin] + 2 H(+) [RHEA:24825]
